Organism: Tripterygium wilfordii
Source: MapMan bin assignment (PLAZA 5.0)

Genes assigned to this bin (1):
- TWI63G1176

MapMan bin: RNA processing > RNA modification > tRNA methylation > TRM8-TRM82 tRNA guanosine-methyltransferase complex > component TRM8
Identifier: 16.5.7.3.1
Parent bin: RNA processing > RNA modification > tRNA methylation > TRM8-TRM82 tRNA guanosine-methyltransferase complex
